Organism: Oryza sativa Kitaake
Source: MapMan bin assignment (PLAZA 5.0)

Genes assigned to this bin (4):
OsKitaake02g211700, OsKitaake11g089000, OsKitaake12g070100, OsKitaake12g070200

MapMan bin: Amino acid metabolism > degradation > aromatic amino acid > tyrosine > maleylacetoacetate isomerase
Identifier: 4.2.8.4.3
Parent bin: Amino acid metabolism > degradation > aromatic amino acid > tyrosine
